Dimethylallyl diphosphate biosynthesis in Burkholderia territorii

Class: Isoprenoid biosynthesis. Proteins placed by automatic annotation (unreviewed entries).

Sub-pathway: dimethylallyl diphosphate from (2E)-4-hydroxy-3-methylbutenyl diphosphate
Step 1 of 1: 4-hydroxy-3-methylbut-2-enyl diphosphate reductase (EC 1.17.7.4). Genes: ispH (WT27_01590, A0A105V1K8), ispH (WT27_06345, A0A105VG71)
  dimethylallyl diphosphate + 2 oxidized [2Fe-2S]-[ferredoxin] + H2O = (2E)-4-hydroxy-3-methylbut-2-enyl diphosphate + 2 reduced [2Fe-2S]-[ferredoxin] + 2 H(+) [RHEA:24825]
  isopentenyl diphosphate + 2 oxidized [2Fe-2S]-[ferredoxin] + H2O = (2E)-4-hydroxy-3-methylbut-2-enyl diphosphate + 2 reduced [2Fe-2S]-[ferredoxin] + 2 H(+) [RHEA:24488]
